Organism: Plenodomus lingam JN3. Proteins placed by automatic annotation (unreviewed entries).

Other members. Genes: LEMA_P021650.1 (E5ABJ4), LEMA_P005200.1 (E5AEU4)

Pathway: selenocysteinyl-tRNA(Sec) biosynthesis (aminoacyl-trna biosynthesis) in Plenodomus lingam JN3.
